Folate biosynthesis in Bordetella pertussis Tohama I
Subsystem of EMBL GEMs Bordetella pertussis Tohama I, a genome-scale metabolic model of Bordetella pertussis Tohama I. It holds 3 reactions and 2 genes.
The model file names no subsystems; reactions are grouped by the subsystem or pathway that their identifiers have in BiGG, VMH, KEGG or MetaCyc, so a group may be only a fragment of its pathway.

reaction | equation | compartment | EC | gene rule | PMID
Dihydroneopterin aldolase | Dihydroneopterin -> Glycolaldehyde + 2 Amino 4 hydroxy 6 hydroxymethyl 7 8 dihydropteridine | cytosol | - | - | -
Dihydropteroate synthase | 4-Aminobenzoate + 2 Amino 4 hydroxy 6 hydroxymethyl 7 8 dihydropteridine -> Dihydropteroate + H2O | cytosol | - | NP_879860.1 | -
PABB | Chorismate + Ammonium -> 4-amino-4-deoxychorismate + H2O | cytosol | 2.6.1.85 | NP_881789.1 | -

Genes: NP_879860.1, NP_881789.1